CTP biosynthesis via de novo pathway in Peptoniphilus asaccharolyticus DSM 20463

Class: Pyrimidine metabolism. Proteins placed by automatic annotation (unreviewed entries).

Sub-pathway: UDP from UMP (UMPK route)
Step 1 of 1: UMP kinase (EC 2.7.4.22). Genes: pyrH (SAMN00017477_0616, A0A1W1US44)
  UMP + ATP = UDP + ADP [RHEA:24400]

Sub-pathway: CTP from UDP
Step 2 of 2: CTP synthase (glutamine hydrolyzing) (EC 6.3.4.2). Genes: pyrG (SAMN00017477_0293, A0A1W1UIE9)
  UTP + L-glutamine + ATP + H2O = CTP + L-glutamate + ADP + phosphate + 2 H(+) [RHEA:26426]
  UTP + NH4(+) + ATP = CTP + ADP + phosphate + 2 H(+) [RHEA:16597]
  L-glutamine + H2O = L-glutamate + NH4(+) [RHEA:15889]
